A KEGG organism pathway
Organism: Pigmentiphaga aceris (Prokaryotes > Bacteria > Betaproteobacteria > Pigmentiphaga)
Genes are placed on KEGG's reference pathway by orthology. The organism may not use every step.

[Reactions]
  1D-myo-Inositol 3-phosphate => myo-Inositol. 1D-myo-Inositol 3-phosphate + H2O <=> myo-Inositol + Orthophosphate (R01187, EC 3.1.3.25). Catalysed by myo-inositol-1(or 4)-monophosphatase: FXN63_07040, FXN63_23395.
  Inositol 1-phosphate => myo-Inositol. Inositol 1-phosphate + H2O <=> myo-Inositol + Orthophosphate (R01185, EC 3.1.3.25). Catalysed by myo-inositol-1(or 4)-monophosphatase: FXN63_07040, FXN63_23395.
  3-Oxopropanoate => Acetyl-CoA. 3-Oxopropanoate + CoA + NAD+ <=> Acetyl-CoA + CO2 + NADH + H+ (R00705, EC 1.2.1.18, 1.2.1.27). Catalysed by malonate-semialdehyde dehydrogenase (acetylating) / methylmalonate-semialdehyde dehydrogenase: FXN63_19050, FXN63_18220, FXN63_08440.
  3-Oxopropanoate => Acetyl-CoA. 3-Oxopropanoate + CoA + NADP+ <=> Acetyl-CoA + CO2 + NADPH + H+ (R00706, EC 1.2.1.18). Catalysed by malonate-semialdehyde dehydrogenase (acetylating) / methylmalonate-semialdehyde dehydrogenase: FXN63_19050, FXN63_18220, FXN63_08440.
  Glycerone phosphate => D-Glyceraldehyde 3-phosphate. D-Glyceraldehyde 3-phosphate <=> Glycerone phosphate (R01015, EC 5.3.1.1). Catalysed by triosephosphate isomerase (TIM): FXN63_07480.
  myo-Inositol 4-phosphate => myo-Inositol. myo-Inositol 4-phosphate + H2O <=> myo-Inositol + Orthophosphate (R01186, EC 3.1.3.25). Catalysed by myo-inositol-1(or 4)-monophosphatase: FXN63_07040, FXN63_23395.

Name of this pathway: Inositol phosphate metabolism - Pigmentiphaga aceris
KEGG pathway pacr00562
Class: Metabolism > Carbohydrate metabolism
